Ubiquinone and other terpenoid-quinone biosynthesis - Monosiga brevicollis
KEGG pathway mbr00130
Organism: Monosiga brevicollis (Eukaryotes > Protists > other Opisthokonta > Choanoflagellates)
Derived from the reference map by orthology, which does not show that the pathway is active here.
Class: Metabolism > Metabolism of cofactors and vitamins

Ubiquinone (UQ), also called coenzyme Q, and plastoquinone (PQ) are electron carriers in oxidative phosphorylation and photosynthesis, respectively. The quinoid nucleus of ubiquinone is derived from the shikimate pathway; 4-hydroxybenzoate is directly formed from chorismate in bacteria, while it can be formed from either chorismate or tyrosine in yeast. The following biosynthesis of terpenoid moiety involves reactions of prenylation, decarboxylation, and three hydroxylations alternating with three methylations. The order of these reactions are somewhat different between bacteria and yeast. Phylloquinone (vitamin K1), menaquinone (vitamin K2), and tocopherol (vitamin E) are fat-soluble vitamins. Phylloquinone is a compound present in all photosynthetic plants serving as a cofactor for photosystem I-mediated electron transport. Menaquinone is an obligatory component of the electron-transfer pathway in bacteria.

[Reactions]
  5-Methoxy-2-methyl-3-(all-trans-polyprenyl)benzene-1,4-diol => 3-Demethylubiquinol. 5-Methoxy-2-methyl-3-(all-trans-polyprenyl)benzene-1,4-diol + Reduced acceptor + Oxygen <=> 3-Demethylubiquinol + Acceptor + H2O (R12067, EC 1.14.99.60). Catalysed by 3-demethoxyubiquinol 3-hydroxylase: MONBRDRAFT_11685.
  Vitamin K1 epoxide => Phylloquinone. Phylloquinone + Oxidized dithiothreitol + H2O <=> Vitamin K1 epoxide + Dithiothreitol (R03511, EC 1.17.4.4). Catalysed by vitamin-K-epoxide reductase (warfarin-sensitive): MONBRDRAFT_29821.
  Links 2-Polyprenyl-3-methyl-6-methoxy-1,4-benzoquinone and 2-Polyprenyl-3-methyl-5-hydroxy-6-methoxy-1,4-benzoquinone. 2-Polyprenyl-3-methyl-6-methoxy-1,4-benzoquinone + Reduced acceptor + Oxygen <=> 2-Polyprenyl-3-methyl-5-hydroxy-6-methoxy-1,4-benzoquinone + Acceptor + H2O (R08775, EC 1.14.13.-). Catalysed by 3-demethoxyubiquinol 3-hydroxylase: MONBRDRAFT_11685.
  2,3-Epoxymenaquinone => Menaquinone. 2,3-Epoxymenaquinone + Dithiothreitol <=> Menaquinone + Oxidized dithiothreitol + H2O (R09992, EC 1.17.4.4). Catalysed by vitamin-K-epoxide reductase (warfarin-sensitive): MONBRDRAFT_29821.
  L-Tyrosine => 3-(4-Hydroxyphenyl)pyruvate. L-Tyrosine + 2-Oxoglutarate <=> 3-(4-Hydroxyphenyl)pyruvate + L-Glutamate (R00734, EC 2.6.1.5). Catalysed by tyrosine aminotransferase: MONBRDRAFT_23830.
  3-(4-Hydroxyphenyl)pyruvate => Homogentisate. 3-(4-Hydroxyphenyl)pyruvate + Oxygen <=> Homogentisate + CO2 (R02521, EC 1.13.11.27). Catalysed by 4-hydroxyphenylpyruvate dioxygenase: MONBRDRAFT_32271.

[Compounds on the reference map, across all species]
L-Tyrosine; 4-Hydroxybenzoate; p-Coumaroyl-CoA; Chorismate; Geranyl diphosphate; Geranylgeranyl diphosphate; Ubiquinone; trans-Cinnamate; Homogentisate; 4-Coumarate; Menaquinone; Isochorismate; 3-(4-Hydroxyphenyl)pyruvate; all-trans-Hexaprenyl diphosphate; Ubiquinone-9; Phylloquinone; alpha-Tocopherol; gamma-Tocopherol; 2-Succinylbenzoate; 4-Hydroxybenzoyl-CoA; 2-Succinylbenzoyl-CoA; Phylloquinol; 1,4-Dihydroxy-2-naphthoate; 3-(4-Hydroxyphenyl)lactate; 3-Nonaprenyl-4-hydroxybenzoate; 4-(beta-D-Glucosyloxy)benzoate; all-trans-Nonaprenyl diphosphate; all-trans-Octaprenyl diphosphate; 3-Hexaprenyl-4,5-dihydroxybenzoate; 3-Hexaprenyl-4-hydroxy-5-methoxybenzoate; Phytyl diphosphate; 2-Hexaprenyl-6-methoxyphenol; 2-Hexaprenyl-6-methoxy-1,4-benzoquinone; 2-Hexaprenyl-3-methyl-6-methoxy-1,4-benzoquinone; 2-Hexaprenyl-3-methyl-5-hydroxy-6-methoxy-1,4-benzoquinone; 2-Polyprenylphenol; 3-Octaprenyl-4-hydroxybenzoate; 2-Octaprenylphenol; 2-Octaprenyl-6-hydroxyphenol; 2-Octaprenyl-6-methoxyphenol; 2-Octaprenyl-6-methoxy-1,4-benzoquinone; 2-Octaprenyl-3-methyl-6-methoxy-1,4-benzoquinone; 2-Octaprenyl-3-methyl-5-hydroxy-6-methoxy-1,4-benzoquinone; (1R,6R)-6-Hydroxy-2-succinylcyclohexa-2,4-diene-1-carboxylate; 2-Demethylmenaquinone; Menaquinol; all-trans-Polyprenyl diphosphate; 4-Hydroxy-3-polyprenylbenzoate; Vitamin K1 epoxide; Spirodilactone; Geranylhydroquinone; 2-Phytyl-1,4-naphthoquinone; 3-Hexaprenyl-4-hydroxybenzoate; delta-Tocopherol; beta-Tocopherol; alpha-Tocotrienol; beta-Tocotrienol; gamma-Tocotrienol; delta-Tocotrienol; 1,4-Dihydroxy-2-naphthoyl-CoA; 2-Methyl-6-phytylquinol; 2,3-Dimethyl-5-phytylquinol; 2-Succinyl-5-enolpyruvyl-6-hydroxy-3-cyclohexene-1-carboxylate; Plastoquinol-9; Futalosine; Dehypoxanthine futalosine; Cyclic dehypoxanthine futalosine; 1,4-Dihydroxy-6-naphthoate; Shikonin; all-trans-Decaprenyl diphosphate; 2-Polyprenyl-6-hydroxyphenol; 2-Polyprenyl-6-methoxyphenol; 3,4-Dihydroxy-5-polyprenylbenzoate; 3-Methoxy-4-hydroxy-5-polyprenylbenzoate; 2-Polyprenyl-6-methoxy-1,4-benzoquinone; 2-Polyprenyl-3-methyl-6-methoxy-1,4-benzoquinone; 2-Polyprenyl-3-methyl-5-hydroxy-6-methoxy-1,4-benzoquinone; Ubiquinone-6; Ubiquinone-8; 2-Methyl-6-solanyl-1,4-benzoquinol; Geranyl-hydroxybenzoate; 3''-Hydroxy-geranylhydroquinone; Deoxyshikonin; Dihydroechinofuran; Dihydroshikonofuran; 2,3-Epoxymenaquinone; 6-Geranylgeranyl-2-methylbenzene-1,4-diol; 6-Geranylgeranyl-2,3-dimethylbenzene-1,4-diol; 3-[(1-Carboxyvinyl)oxy]benzoate; 6-Amino-6-deoxyfutalosine
